# Nucleotide excision repair - Maritalea myrionectae
KEGG pathway mmyr03420
Organism: Maritalea myrionectae (Prokaryotes > Bacteria > Alphaproteobacteria > Maritalea)
Genes are placed on KEGG's reference pathway by orthology. The organism may not use every step.
Class: Genetic Information Processing > Replication and repair

Nucleotide excision repair (NER) is a mechanism to recognize and repair bulky DNA damage caused by compounds, environmental carcinogens, and exposure to UV-light. In humans hereditary defects in the NER pathway are linked to at least three diseases: xeroderma pigmentosum (XP), Cockayne syndrome (CS), and trichothiodystrophy (TTD). The repair of damaged DNA involves at least 30 polypeptides within two different sub-pathways of NER known as transcription-coupled repair (TCR-NER) and global genome repair (GGR-NER). TCR refers to the expedited repair of lesions located in the actively transcribed strand of genes by RNA polymerase II (RNAP II). In GGR-NER the first step of damage recognition involves XPC-hHR23B complex together with XPE complex (in prokaryotes, uvrAB complex). The following steps of GGR-NER and TCR-NER are similar.

Genes
MXMO3_02151: uvrABC system protein [K03723; EC 5.6.2.4]
MXMO3_02175: uvrABC system protein [K03701]
MXMO3_01297: uvrABC system protein [K03702]
MXMO3_01282: uvrABC system protein [K03703]
MXMO3_01444: DNA helicase [K03657; EC 5.6.2.4]
MXMO3_00020: DNA-directed DNA polymerase [K02335; EC 2.7.7.7]
MXMO3_01433: DNA ligase (NAD(+)) [K01972; EC 6.5.1.2]
